# Tyrosine metabolism - Brasilonema octagenarum
KEGG pathway box00350
Organism: Brasilonema octagenarum (Prokaryotes > Bacteria > Cyanobacteriota > Brasilonema)
Projected from a reference pathway through KEGG orthologs, so not all of it need apply to this organism.
Only part of this genome's gene assignments is listed here.
Class: Metabolism > Amino acid metabolism

Reactions
- L-Tyrosine <=> 3-(4-Hydroxyphenyl)pyruvate. L-Tyrosine + 2-Oxoglutarate <=> 3-(4-Hydroxyphenyl)pyruvate + L-Glutamate (R00734, EC 2.6.1.9). Catalysed by histidinol-phosphate aminotransferase: hisC (DP113_12295).
- 3-(4-Hydroxyphenyl)pyruvate <=> 2-Hydroxy-3-(4-hydroxyphenyl)propenoate (R03342, EC 5.3.2.1). Catalysed by phenylpyruvate tautomerase: DP113_05300.
- 3,4-Dihydroxyphenylethyleneglycol <=> 3,4-Dihydroxymandelaldehyde. 3,4-Dihydroxyphenylethyleneglycol + NAD+ <=> 3,4-Dihydroxymandelaldehyde + NADH + H+ (R04880, EC 1.1.1.1). Catalysed by alcohol dehydrogenase: DP113_28820; S-(hydroxymethyl)glutathione dehydrogenase / alcohol dehydrogenase: DP113_20160.
